A KEGG organism pathway
Organism: Anoplophora glabripennis (Asian longhorned beetle) (Eukaryotes > Animals > Insects > Coleoptera)
Projected from a reference pathway through KEGG orthologs, so not all of it need apply to this organism.

[Reactions]
  Sulfate <=> Adenylyl sulfate. ATP + Sulfate <=> Diphosphate + Adenylyl sulfate (R00529, EC 2.7.7.4). Catalysed by 3'-phosphoadenosine 5'-phosphosulfate synthase: 108907671, 108917573.
  Adenylyl sulfate => 3'-Phosphoadenylyl sulfate. ATP + Adenylyl sulfate <=> ADP + 3'-Phosphoadenylyl sulfate (R00509, EC 2.7.1.25). Catalysed by 3'-phosphoadenosine 5'-phosphosulfate synthase: 108907671, 108917573.
  3'-Phosphoadenylyl sulfate => Adenylyl sulfate. 3'-Phosphoadenylyl sulfate + H2O <=> Adenylyl sulfate + Orthophosphate (R00508, EC 3.1.3.7). Catalysed by 3'(2'), 5'-bisphosphate nucleotidase: 108913692; Golgi-resident PAP phosphatase: 108908171.
  Sulfite => Sulfate. Sulfite + Oxygen + H2O <=> Sulfate + Hydrogen peroxide (R00533, EC 1.8.3.1). Catalysed by sulfite oxidase: shop (108917862).
  Hydrogen sulfide => S-Sulfanylglutathione. Hydrogen sulfide + Glutathione + Quinone <=> S-Sulfanylglutathione + Hydroquinone (R11929, EC 1.8.5.8). Catalysed by eukaryotic sulfide quinone oxidoreductase: Sqor (108917721).
  S-Sulfanylglutathione => Sulfite. S-Sulfanylglutathione + Oxygen + H2O <=> Glutathione + Sulfite (R08678, EC 1.13.11.18). Catalysed by sulfur dioxygenase: 108908325.
  Methanethiol => Hydrogen sulfide. Methanethiol + Oxygen + H2O <=> Hydrogen sulfide + Formaldehyde + Hydrogen peroxide (R01851, EC 1.8.3.4). Catalysed by methanethiol oxidase: 108913253, 108915383.

This pathway is Sulfur metabolism - Anoplophora glabripennis (Asian longhorned beetle).
KEGG pathway agb00920
Class: Metabolism > Energy metabolism
